Organism: Pseudotsuga menziesii
Source: PlantRegMap
Method: promoter scan with the factor's binding motif, no further support

Genes with the motif in their promoter (1654):
PSME_00000001, PSME_00000023, PSME_00000024, PSME_00000076, PSME_00000079, PSME_00000149, PSME_00000219, PSME_00000221, PSME_00000326, PSME_00000332, PSME_00000344, PSME_00000401, PSME_00000404, PSME_00000406, PSME_00000514, PSME_00000548, PSME_00000616, PSME_00000659, PSME_00000682, PSME_00000756, PSME_00000781, PSME_00000846, PSME_00000882, PSME_00000916, PSME_00000921,
PSME_00000969, PSME_00000973, PSME_00000976, PSME_00001025, PSME_00001053, PSME_00001098, PSME_00001123, PSME_00001128, PSME_00001141, PSME_00001145, PSME_00001162, PSME_00001174, PSME_00001194, PSME_00001196, PSME_00001220, PSME_00001221, PSME_00001222, PSME_00001259, PSME_00001263, PSME_00001264, PSME_00001265, PSME_00001301, PSME_00001302, PSME_00001309, PSME_00001313,
PSME_00001345, PSME_00001347, PSME_00001349, PSME_00001407, PSME_00001450, PSME_00001459, PSME_00001498, PSME_00001528, PSME_00001540, PSME_00001556, PSME_00001609, PSME_00001628, PSME_00001677, PSME_00001713, PSME_00001727, PSME_00001744, PSME_00001773, PSME_00001803, PSME_00001830, PSME_00001868, PSME_00002016, PSME_00002051, PSME_00002100, PSME_00002114, PSME_00002142,
PSME_00002167, PSME_00002243, PSME_00002273, PSME_00002282, PSME_00002323, PSME_00002342, PSME_00002371, PSME_00002394, PSME_00002415, PSME_00002422, PSME_00002427, PSME_00002510, PSME_00002566, PSME_00002577, PSME_00002578, PSME_00002583, PSME_00002586, PSME_00002630, PSME_00002631, PSME_00002664, PSME_00002762, PSME_00002769, PSME_00002817, PSME_00002831, PSME_00002839,
PSME_00002853, PSME_00003001, PSME_00003013, PSME_00003032, PSME_00003056, PSME_00003205, PSME_00003208, PSME_00003209, PSME_00003227, PSME_00003232, PSME_00003235, PSME_00003310, PSME_00003328, PSME_00003330, PSME_00003401, PSME_00003520, PSME_00003582, PSME_00003602, PSME_00003603, PSME_00003604, PSME_00003651, PSME_00003678, PSME_00003698, PSME_00003717, PSME_00003740,
PSME_00003762, PSME_00003766, PSME_00003807, PSME_00003813, PSME_00003966, PSME_00003974, PSME_00003993, PSME_00004127, PSME_00004135, PSME_00004172, PSME_00004199, PSME_00004258, PSME_00004298, PSME_00004318, PSME_00004455, PSME_00004460, PSME_00004484, PSME_00004501, PSME_00004546, PSME_00004577, PSME_00004629, PSME_00004635, PSME_00004684, PSME_00004718, PSME_00004723,
PSME_00004737, PSME_00004756, PSME_00004777, PSME_00004778, PSME_00004782, PSME_00004783, PSME_00004803, PSME_00004847, PSME_00004902, PSME_00004921, PSME_00004938, PSME_00004940, PSME_00004954, PSME_00005067, PSME_00005074, PSME_00005148, PSME_00005156, PSME_00005189, PSME_00005233, PSME_00005234, PSME_00005260, PSME_00005305, PSME_00005345, PSME_00005374, PSME_00005418,
PSME_00005458, PSME_00005476, PSME_00005482, PSME_00005552, PSME_00005610, PSME_00005636, PSME_00005644, PSME_00005674, PSME_00005720, PSME_00005740, PSME_00005762, PSME_00005790, PSME_00005792, PSME_00005808, PSME_00005813, PSME_00005824, PSME_00005838, PSME_00005886, PSME_00005889, PSME_00005921, PSME_00005945, PSME_00005974, PSME_00006001, PSME_00006031, PSME_00006032,
PSME_00006033, PSME_00006047, PSME_00006061, PSME_00006084, PSME_00006140, PSME_00006198, PSME_00006238, PSME_00006249, PSME_00006276, PSME_00006344, PSME_00006389, PSME_00006393, PSME_00006413, PSME_00006429, PSME_00006452, PSME_00006475, PSME_00006480, PSME_00006482, PSME_00006485, PSME_00006536, PSME_00006541, PSME_00006547, PSME_00006569, PSME_00006636, PSME_00006646,
PSME_00006656, PSME_00006680, PSME_00006707, PSME_00006722, PSME_00006785, PSME_00006875, PSME_00006920, PSME_00006926, PSME_00006943, PSME_00006944, PSME_00006978, PSME_00007035, PSME_00007057, PSME_00007058, PSME_00007064, PSME_00007078, PSME_00007134, PSME_00007150, PSME_00007187, PSME_00007286, PSME_00007384, PSME_00007385, PSME_00007418, PSME_00007448, PSME_00007508,
PSME_00007545, PSME_00007565, PSME_00007596, PSME_00007597, PSME_00007620, PSME_00007636, PSME_00007638, PSME_00007667, PSME_00007676, PSME_00007680, PSME_00007695, PSME_00007776, PSME_00007788, PSME_00007817, PSME_00007819, PSME_00007833, PSME_00007843, PSME_00007869, PSME_00007901, PSME_00007941, PSME_00008010, PSME_00008025, PSME_00008073, PSME_00008091, PSME_00008129,
PSME_00008136, PSME_00008156, PSME_00008167, PSME_00008190, PSME_00008376, PSME_00008381, PSME_00008467, PSME_00008511, PSME_00008513, PSME_00008553, PSME_00008556, PSME_00008564, PSME_00008577, PSME_00008827, PSME_00008873, PSME_00008888, PSME_00008890, PSME_00008923, PSME_00008935, PSME_00008960, PSME_00009030, PSME_00009041, PSME_00009044, PSME_00009115, PSME_00009134,
PSME_00009167, PSME_00009182, PSME_00009210, PSME_00009212, PSME_00009213, PSME_00009216, PSME_00009220, PSME_00009234, PSME_00009264, PSME_00009286, PSME_00009325, PSME_00009345, PSME_00009363, PSME_00009368, PSME_00009405, PSME_00009418, PSME_00009430, PSME_00009473, PSME_00009558, PSME_00009643, PSME_00009669, PSME_00009671, PSME_00009703, PSME_00009746, PSME_00009750,
PSME_00009762, PSME_00009771, PSME_00009803, PSME_00009858, PSME_00009861, PSME_00009866, PSME_00009969, PSME_00009997, PSME_00010087, PSME_00010107, PSME_00010156, PSME_00010184, PSME_00010246, PSME_00010278, PSME_00010308, PSME_00010345, PSME_00010422, PSME_00010435, PSME_00010492, PSME_00010642, PSME_00010717, PSME_00010733, PSME_00010855, PSME_00010881, PSME_00010982,
PSME_00011082, PSME_00011140, PSME_00011143, PSME_00011196, PSME_00011198, PSME_00011210, PSME_00011243, PSME_00011249, PSME_00011251, PSME_00011252, PSME_00011316, PSME_00011356, PSME_00011369, PSME_00011446, PSME_00011501, PSME_00011560, PSME_00011614, PSME_00011623, PSME_00011731, PSME_00011749, PSME_00011752, PSME_00011754, PSME_00011835, PSME_00011853, PSME_00011891,
PSME_00011956, PSME_00012076, PSME_00012115, PSME_00012135, PSME_00012155, PSME_00012280, PSME_00012301, PSME_00012346, PSME_00012355, PSME_00012470, PSME_00012554, PSME_00012560, PSME_00012647, PSME_00012714, PSME_00012731, PSME_00012793, PSME_00012833, PSME_00012865, PSME_00012879, PSME_00012885, PSME_00012900, PSME_00012965, PSME_00012992, PSME_00013024, PSME_00013025,
PSME_00013026, PSME_00013070, PSME_00013133, PSME_00013189, PSME_00013222, PSME_00013240, PSME_00013264, PSME_00013351, PSME_00013372, PSME_00013373, PSME_00013386, PSME_00013409, PSME_00013410, PSME_00013475, PSME_00013513, PSME_00013531, PSME_00013562, PSME_00013590, PSME_00013598, PSME_00013601, PSME_00013602, PSME_00013637, PSME_00013643, PSME_00013709, PSME_00013719,
PSME_00013726, PSME_00013760, PSME_00013790, PSME_00013797, PSME_00013803, PSME_00013968, PSME_00013969, PSME_00014015, PSME_00014045, PSME_00014060, PSME_00014069, PSME_00014105, PSME_00014144, PSME_00014156, PSME_00014205, PSME_00014247, PSME_00014266, PSME_00014332, PSME_00014372, PSME_00014429, PSME_00014431, PSME_00014437, PSME_00014495, PSME_00014507, PSME_00014508,
PSME_00014554, PSME_00014592, PSME_00014683, PSME_00014702, PSME_00014704, PSME_00014721, PSME_00014727, PSME_00014731, PSME_00014733, PSME_00014735, PSME_00014750, PSME_00014759, PSME_00014777, PSME_00014811, PSME_00014833, PSME_00014841, PSME_00014871, PSME_00014883, PSME_00014890, PSME_00014937, PSME_00014968, PSME_00015007, PSME_00015014, PSME_00015064, PSME_00015083,
PSME_00015112, PSME_00015117, PSME_00015148, PSME_00015149, PSME_00015171, PSME_00015177, PSME_00015186, PSME_00015193, PSME_00015242, PSME_00015267, PSME_00015327, PSME_00015342, PSME_00015354, PSME_00015409, PSME_00015474, PSME_00015484, PSME_00015491, PSME_00015509, PSME_00015518, PSME_00015556, PSME_00015557, PSME_00015568, PSME_00015601, PSME_00015603, PSME_00015684,
PSME_00015702, PSME_00015729, PSME_00015745, PSME_00015782, PSME_00015808, PSME_00015903, PSME_00015957, PSME_00015977, PSME_00015986, PSME_00015998, PSME_00016095, PSME_00016161, PSME_00016228, PSME_00016232, PSME_00016268, PSME_00016281, PSME_00016290, PSME_00016304, PSME_00016306, PSME_00016319, PSME_00016345, PSME_00016385, PSME_00016437, PSME_00016443, PSME_00016470,
PSME_00016508, PSME_00016520, PSME_00016550, PSME_00016551, PSME_00016553, PSME_00016582, PSME_00016613, PSME_00016637, PSME_00016677, PSME_00016699, PSME_00016736, PSME_00016773, PSME_00016828, PSME_00016847, PSME_00016871, PSME_00016894, PSME_00016911, PSME_00016925, PSME_00016930, PSME_00016966, PSME_00016992, PSME_00017125, PSME_00017132, PSME_00017190, PSME_00017208,
PSME_00017220, PSME_00017321, PSME_00017331, PSME_00017386, PSME_00017498, PSME_00017503, PSME_00017508, PSME_00017532, PSME_00017536, PSME_00017576, PSME_00017643, PSME_00017667, PSME_00017672, PSME_00017777, PSME_00017792, PSME_00017810, PSME_00017843, PSME_00017850, PSME_00017874, PSME_00017909, PSME_00017965, PSME_00017980, PSME_00017986, PSME_00018102, PSME_00018136,
PSME_00018226, PSME_00018242, PSME_00018258, PSME_00018272, PSME_00018456, PSME_00018486, PSME_00018499, PSME_00018514, PSME_00018529, PSME_00018541, PSME_00018562, PSME_00018611, PSME_00018623, PSME_00018646, PSME_00018654, PSME_00018689, PSME_00018722, PSME_00018725, PSME_00018733, PSME_00018830, PSME_00018872, PSME_00018924, PSME_00018926, PSME_00018929, PSME_00018934,
PSME_00018957, PSME_00018960, PSME_00018980, PSME_00018986, PSME_00018997, PSME_00019001, PSME_00019019, PSME_00019049, PSME_00019059, PSME_00019075, PSME_00019147, PSME_00019153, PSME_00019202, PSME_00019204, PSME_00019266, PSME_00019269, PSME_00019275, PSME_00019344, PSME_00019400, PSME_00019439, PSME_00019445, PSME_00019462, PSME_00019469, PSME_00019513, PSME_00019517,
PSME_00019518, PSME_00019592, PSME_00019701, PSME_00019799, PSME_00019863, PSME_00019891, PSME_00019966, PSME_00019977, PSME_00020164, PSME_00020186, PSME_00020210, PSME_00020273, PSME_00020274, PSME_00020341, PSME_00020414, PSME_00020418, PSME_00020427, PSME_00020436, PSME_00020472, PSME_00020473, PSME_00020478, PSME_00020529, PSME_00020535, PSME_00020547, PSME_00020609,
PSME_00020614, PSME_00020648, PSME_00020657, PSME_00020658, PSME_00020665, PSME_00020694, PSME_00020704, PSME_00020706, PSME_00020798, PSME_00020826, PSME_00020834, PSME_00020843, PSME_00020855, PSME_00020869, PSME_00020897, PSME_00020924, PSME_00021012, PSME_00021023, PSME_00021030, PSME_00021034, PSME_00021054, PSME_00021112, PSME_00021199, PSME_00021251, PSME_00021254,
PSME_00021283, PSME_00021288, PSME_00021324, PSME_00021332, PSME_00021415, PSME_00021420, PSME_00021424, PSME_00021513, PSME_00021528, PSME_00021537, PSME_00021565, PSME_00021566, PSME_00021637, PSME_00021660, PSME_00021738, PSME_00021751, PSME_00021789, PSME_00021818, PSME_00021821, PSME_00021827, PSME_00021961, PSME_00021962, PSME_00021963, PSME_00021964, PSME_00021979,
PSME_00022022, PSME_00022059, PSME_00022118, PSME_00022133, PSME_00022135, PSME_00022148, PSME_00022168, PSME_00022177, PSME_00022192, PSME_00022194, PSME_00022263, PSME_00022298, PSME_00022345, PSME_00022362, PSME_00022363, PSME_00022398, PSME_00022401, PSME_00022436, PSME_00022443, PSME_00022488, PSME_00022501, PSME_00022536, PSME_00022565, PSME_00022590, PSME_00022730,
PSME_00022731, PSME_00022886, PSME_00022892, PSME_00022893, PSME_00022975, PSME_00023023, PSME_00023085, PSME_00023165, PSME_00023167, PSME_00023214, PSME_00023225, PSME_00023298, PSME_00023330, PSME_00023342, PSME_00023420, PSME_00023484, PSME_00023505, PSME_00023529, PSME_00023549, PSME_00023559, PSME_00023634, PSME_00023640, PSME_00023642, PSME_00023655, PSME_00023714,
PSME_00023787, PSME_00023844, PSME_00023883, PSME_00023898, PSME_00023906, PSME_00023922, PSME_00023948, PSME_00023969, PSME_00023989, PSME_00023995, PSME_00024002, PSME_00024046, PSME_00024102, PSME_00024120, PSME_00024149, PSME_00024158, PSME_00024246, PSME_00024310, PSME_00024325, PSME_00024464, PSME_00024476, PSME_00024493, PSME_00024541, PSME_00024575, PSME_00024603,
PSME_00024628, PSME_00024678, PSME_00024688, PSME_00024693, PSME_00024697, PSME_00024722, PSME_00024754, PSME_00024771, PSME_00024855, PSME_00024902, PSME_00024911, PSME_00024960, PSME_00025018, PSME_00025079, PSME_00025085, PSME_00025088, PSME_00025099, PSME_00025188, PSME_00025294, PSME_00025300, PSME_00025325, PSME_00025454, PSME_00025527, PSME_00025542, PSME_00025574,
PSME_00025578, PSME_00025584, PSME_00025595, PSME_00025603, PSME_00025640, PSME_00025746, PSME_00025793, PSME_00025886, PSME_00025928, PSME_00025929, PSME_00025930, PSME_00025940, PSME_00026040, PSME_00026106, PSME_00026145, PSME_00026238, PSME_00026254, PSME_00026278, PSME_00026299, PSME_00026301, PSME_00026356, PSME_00026385, PSME_00026431, PSME_00026657, PSME_00026736,
PSME_00026783, PSME_00026798, PSME_00026891, PSME_00026941, PSME_00027057, PSME_00027062, PSME_00027107, PSME_00027212, PSME_00027245, PSME_00027263, PSME_00027282, PSME_00027288, PSME_00027359, PSME_00027360, PSME_00027381, PSME_00027395, PSME_00027427, PSME_00027711, PSME_00027720, PSME_00027721, PSME_00027725, PSME_00027739, PSME_00027745, PSME_00027748, PSME_00027817,
PSME_00027845, PSME_00027907, PSME_00028014, PSME_00028028, PSME_00028054, PSME_00028078, PSME_00028081, PSME_00028197, PSME_00028199, PSME_00028204, PSME_00028316, PSME_00028319, PSME_00028322, PSME_00028337, PSME_00028388, PSME_00028411, PSME_00028464, PSME_00028478, PSME_00028594, PSME_00028615, PSME_00028777, PSME_00028789, PSME_00028859, PSME_00028867, PSME_00028904,
PSME_00028961, PSME_00029005, PSME_00029030, PSME_00029033, PSME_00029050, PSME_00029071, PSME_00029121, PSME_00029197, PSME_00029229, PSME_00029274, PSME_00029318, PSME_00029398, PSME_00029403, PSME_00029408, PSME_00029538, PSME_00029539, PSME_00029579, PSME_00029614, PSME_00029618, PSME_00029637, PSME_00029654, PSME_00029661, PSME_00029684, PSME_00029689, PSME_00029725,
PSME_00029778, PSME_00029780, PSME_00029850, PSME_00029905, PSME_00029920, PSME_00029947, PSME_00029980, PSME_00029981, PSME_00030002, PSME_00030018, PSME_00030078, PSME_00030097, PSME_00030104, PSME_00030190, PSME_00030223, PSME_00030308, PSME_00030315, PSME_00030326, PSME_00030341, PSME_00030379, PSME_00030415, PSME_00030429, PSME_00030433, PSME_00030525, PSME_00030535,
PSME_00030560, PSME_00030666, PSME_00030673, PSME_00030770, PSME_00030801, PSME_00030843, PSME_00030869, PSME_00030895, PSME_00030914, PSME_00030922, PSME_00030975, PSME_00031122, PSME_00031129, PSME_00031208, PSME_00031220, PSME_00031250, PSME_00031260, PSME_00031281, PSME_00031307, PSME_00031369, PSME_00031370, PSME_00031381, PSME_00031388, PSME_00031408, PSME_00031422,
PSME_00031456, PSME_00031523, PSME_00031607, PSME_00031619, PSME_00031632, PSME_00031679, PSME_00031701, PSME_00031702, PSME_00031742, PSME_00031778, PSME_00031784, PSME_00031805, PSME_00031854, PSME_00031944, PSME_00031967, PSME_00031968, PSME_00031975, PSME_00031987, PSME_00031988, PSME_00031993, PSME_00032006, PSME_00032051, PSME_00032125, PSME_00032141, PSME_00032155,
PSME_00032156, PSME_00032170, PSME_00032193, PSME_00032216, PSME_00032250, PSME_00032262, PSME_00032264, PSME_00032273, PSME_00032355, PSME_00032387, PSME_00032511, PSME_00032560, PSME_00032576, PSME_00032625, PSME_00032629, PSME_00032646, PSME_00032652, PSME_00032757, PSME_00032762, PSME_00032832, PSME_00032839, PSME_00032907, PSME_00032921, PSME_00032976, PSME_00032981,
PSME_00033024, PSME_00033083, PSME_00033160, PSME_00033188, PSME_00033267, PSME_00033307, PSME_00033324, PSME_00033360, PSME_00033362, PSME_00033383, PSME_00033445, PSME_00033462, PSME_00033602, PSME_00033605, PSME_00033643, PSME_00033669, PSME_00033689, PSME_00033692, PSME_00033700, PSME_00033801, PSME_00033902, PSME_00033938, PSME_00033977, PSME_00034088, PSME_00034102,
PSME_00034112, PSME_00034115, PSME_00034171, PSME_00034184, PSME_00034216, PSME_00034249, PSME_00034257, PSME_00034291, PSME_00034298, PSME_00034316, PSME_00034349, PSME_00034374, PSME_00034388, PSME_00034390, PSME_00034395, PSME_00034467, PSME_00034504, PSME_00034540, PSME_00034640, PSME_00034670, PSME_00034678, PSME_00034680, PSME_00034724, PSME_00034743, PSME_00034749,
PSME_00034776, PSME_00034889, PSME_00034942, PSME_00035019, PSME_00035116, PSME_00035142, PSME_00035208, PSME_00035231, PSME_00035263, PSME_00035307, PSME_00035308, PSME_00035316, PSME_00035331, PSME_00035450, PSME_00035482, PSME_00035623, PSME_00035629, PSME_00035647, PSME_00035678, PSME_00035691, PSME_00035692, PSME_00035702, PSME_00035738, PSME_00035748, PSME_00035794,
PSME_00035918, PSME_00035957, PSME_00035959, PSME_00036040, PSME_00036046, PSME_00036086, PSME_00036161, PSME_00036202, PSME_00036215, PSME_00036326, PSME_00036337, PSME_00036353, PSME_00036411, PSME_00036433, PSME_00036537, PSME_00036640, PSME_00036844, PSME_00036893, PSME_00036895, PSME_00036941, PSME_00036947, PSME_00036951, PSME_00037107, PSME_00037112, PSME_00037125,
PSME_00037132, PSME_00037161, PSME_00037185, PSME_00037222, PSME_00037223, PSME_00037228, PSME_00037260, PSME_00037263, PSME_00037321, PSME_00037415, PSME_00037564, PSME_00037597, PSME_00037669, PSME_00037745, PSME_00037762, PSME_00037842, PSME_00037846, PSME_00037929, PSME_00037936, PSME_00038080, PSME_00038209, PSME_00038270, PSME_00038271, PSME_00038333, PSME_00038372,
PSME_00038377, PSME_00038441, PSME_00038453, PSME_00038455, PSME_00038546, PSME_00038547, PSME_00038559, PSME_00038574, PSME_00038575, PSME_00038598, PSME_00038632, PSME_00038653, PSME_00038658, PSME_00038683, PSME_00038723, PSME_00038724, PSME_00038747, PSME_00038757, PSME_00038779, PSME_00038842, PSME_00038866, PSME_00038930, PSME_00038947, PSME_00038973, PSME_00038976,
PSME_00039031, PSME_00039072, PSME_00039076, PSME_00039151, PSME_00039265, PSME_00039284, PSME_00039296, PSME_00039323, PSME_00039325, PSME_00039340, PSME_00039402, PSME_00039430, PSME_00039480, PSME_00039521, PSME_00039654, PSME_00039709, PSME_00039734, PSME_00039735, PSME_00039746, PSME_00039826, PSME_00039872, PSME_00039907, PSME_00039954, PSME_00039981, PSME_00040155,
PSME_00040162, PSME_00040164, PSME_00040243, PSME_00040273, PSME_00040286, PSME_00040289, PSME_00040337, PSME_00040397, PSME_00040444, PSME_00040526, PSME_00040540, PSME_00040543, PSME_00040644, PSME_00040652, PSME_00040664, PSME_00040704, PSME_00040717, PSME_00040718, PSME_00040756, PSME_00040775, PSME_00040817, PSME_00040841, PSME_00040845, PSME_00040876, PSME_00040902,
PSME_00040905, PSME_00040942, PSME_00040994, PSME_00041019, PSME_00041043, PSME_00041071, PSME_00041145, PSME_00041184, PSME_00041192, PSME_00041235, PSME_00041262, PSME_00041276, PSME_00041344, PSME_00041371, PSME_00041400, PSME_00041403, PSME_00041428, PSME_00041502, PSME_00041511, PSME_00041525, PSME_00041589, PSME_00041664, PSME_00041780, PSME_00041806, PSME_00041843,
PSME_00041859, PSME_00041860, PSME_00041957, PSME_00042029, PSME_00042074, PSME_00042090, PSME_00042114, PSME_00042177, PSME_00042208, PSME_00042228, PSME_00042237, PSME_00042263, PSME_00042301, PSME_00042383, PSME_00042404, PSME_00042448, PSME_00042452, PSME_00042489, PSME_00042534, PSME_00042558, PSME_00042559, PSME_00042634, PSME_00042637, PSME_00042655, PSME_00042670,
PSME_00042712, PSME_00042713, PSME_00042733, PSME_00042754, PSME_00042757, PSME_00042768, PSME_00042791, PSME_00042968, PSME_00043059, PSME_00043087, PSME_00043117, PSME_00043178, PSME_00043222, PSME_00043243, PSME_00043314, PSME_00043355, PSME_00043359, PSME_00043393, PSME_00043407, PSME_00043415, PSME_00043433, PSME_00043470, PSME_00043514, PSME_00043544, PSME_00043581,
PSME_00043585, PSME_00043633, PSME_00043660, PSME_00043689, PSME_00043695, PSME_00043730, PSME_00043737, PSME_00043765, PSME_00043786, PSME_00043791, PSME_00043809, PSME_00043844, PSME_00043849, PSME_00043880, PSME_00043902, PSME_00043921, PSME_00044007, PSME_00044013, PSME_00044064, PSME_00044070, PSME_00044260, PSME_00044308, PSME_00044346, PSME_00044362, PSME_00044381,
PSME_00044447, PSME_00044469, PSME_00044502, PSME_00044625, PSME_00044667, PSME_00044680, PSME_00044706, PSME_00044747, PSME_00044790, PSME_00044791, PSME_00044859, PSME_00044965, PSME_00045010, PSME_00045017, PSME_00045023, PSME_00045054, PSME_00045086, PSME_00045088, PSME_00045089, PSME_00045133, PSME_00045238, PSME_00045352, PSME_00045359, PSME_00045360, PSME_00045449,
PSME_00045467, PSME_00045469, PSME_00045481, PSME_00045538, PSME_00045572, PSME_00045663, PSME_00045739, PSME_00045774, PSME_00045832, PSME_00045840, PSME_00045841, PSME_00045852, PSME_00045868, PSME_00045879, PSME_00045893, PSME_00045930, PSME_00045934, PSME_00045946, PSME_00046074, PSME_00046101, PSME_00046103, PSME_00046125, PSME_00046135, PSME_00046144, PSME_00046192,
PSME_00046198, PSME_00046345, PSME_00046346, PSME_00046512, PSME_00046520, PSME_00046559, PSME_00046561, PSME_00046618, PSME_00046649, PSME_00046686, PSME_00046693, PSME_00046710, PSME_00046720, PSME_00046721, PSME_00046751, PSME_00046818, PSME_00046822, PSME_00046894, PSME_00047046, PSME_00047064, PSME_00047150, PSME_00047155, PSME_00047212, PSME_00047214, PSME_00047314,
PSME_00047326, PSME_00047391, PSME_00047409, PSME_00047469, PSME_00047486, PSME_00047489, PSME_00047511, PSME_00047524, PSME_00047539, PSME_00047546, PSME_00047547, PSME_00047552, PSME_00047628, PSME_00047684, PSME_00047742, PSME_00047746, PSME_00047760, PSME_00047805, PSME_00047932, PSME_00047947, PSME_00047977, PSME_00048023, PSME_00048062, PSME_00048118, PSME_00048154,
PSME_00048237, PSME_00048344, PSME_00048396, PSME_00048494, PSME_00048535, PSME_00048575, PSME_00048679, PSME_00048703, PSME_00048743, PSME_00048813, PSME_00048817, PSME_00048836, PSME_00048838, PSME_00048922, PSME_00048930, PSME_00048959, PSME_00048985, PSME_00049001, PSME_00049118, PSME_00049192, PSME_00049202, PSME_00049221, PSME_00049229, PSME_00049262, PSME_00049269,
PSME_00049343, PSME_00049348, PSME_00049364, PSME_00049412, PSME_00049438, PSME_00049486, PSME_00049489, PSME_00049559, PSME_00049638, PSME_00049663, PSME_00049689, PSME_00049697, PSME_00049711, PSME_00049814, PSME_00049859, PSME_00049895, PSME_00049902, PSME_00049928, PSME_00049985, PSME_00050055, PSME_00050062, PSME_00050065, PSME_00050109, PSME_00050138, PSME_00050155,
PSME_00050167, PSME_00050174, PSME_00050257, PSME_00050264, PSME_00050272, PSME_00050292, PSME_00050390, PSME_00050406, PSME_00050431, PSME_00050471, PSME_00050513, PSME_00050557, PSME_00050576, PSME_00050620, PSME_00050817, PSME_00050821, PSME_00050867, PSME_00050892, PSME_00050903, PSME_00050972, PSME_00050986, PSME_00051005, PSME_00051066, PSME_00051079, PSME_00051180,
PSME_00051181, PSME_00051215, PSME_00051245, PSME_00051261, PSME_00051295, PSME_00051311, PSME_00051408, PSME_00051415, PSME_00051425, PSME_00051437, PSME_00051468, PSME_00051492, PSME_00051565, PSME_00051582, PSME_00051592, PSME_00051606, PSME_00051607, PSME_00051752, PSME_00051810, PSME_00051911, PSME_00051937, PSME_00051966, PSME_00052042, PSME_00052043, PSME_00052127,
PSME_00052146, PSME_00052201, PSME_00052221, PSME_00052225, PSME_00052246, PSME_00052276, PSME_00052302, PSME_00052313, PSME_00052316, PSME_00052342, PSME_00052380, PSME_00052505, PSME_00052509, PSME_00052595, PSME_00052614, PSME_00052659, PSME_00052708, PSME_00052731, PSME_00052787, PSME_00052834, PSME_00052844, PSME_00052880, PSME_00052883, PSME_00052917, PSME_00052983,
PSME_00052992, PSME_00053056, PSME_00053072, PSME_00053076, PSME_00053083, PSME_00053154, PSME_00053258, PSME_00053311, PSME_00053357, PSME_00053358, PSME_00053361, PSME_00053389, PSME_00053485, PSME_00053496, PSME_00053546, PSME_00053558, PSME_00053596, PSME_00053619, PSME_00053756, PSME_00053825, PSME_00053852, PSME_00053919, PSME_00053935, PSME_00053977, PSME_00053988,
PSME_00054104, PSME_00054105, PSME_00054109, PSME_00054115, PSME_00054155, PSME_00054190, PSME_00054199, PSME_00054202, PSME_00054215, PSME_00054292, PSME_00054317, PSME_00054324, PSME_00054358, PSME_00054411, PSME_00054447, PSME_00054449, PSME_00054466, PSME_00054478, PSME_00054479, PSME_00054550, PSME_00054579, PSME_00054598, PSME_00054618, PSME_00054633, PSME_00054678,
PSME_00054715, PSME_00054755, PSME_00054756, PSME_00054762, PSME_00054781, PSME_00054799, PSME_00054895, PSME_00054916, PSME_00054936, PSME_00054945, PSME_00054946, PSME_00054948, PSME_00054964, PSME_00055009, PSME_00055015, PSME_00055128, PSME_00055168, PSME_00055183, PSME_00055221, PSME_00055229, PSME_00055258, PSME_00055268, PSME_00055282, PSME_00055303, PSME_00055390,
PSME_00055491, PSME_00055516, PSME_00055531, PSME_00055550, PSME_00055555, PSME_00055558, PSME_00055591, PSME_00055691, PSME_00055735, PSME_00055751, PSME_00055762, PSME_00055808, PSME_00056012, PSME_00056080, PSME_00056105, PSME_00056132, PSME_00056140, PSME_00056154, PSME_00056157, PSME_00056237, PSME_00056256, PSME_00056265, PSME_00056289, PSME_00056344, PSME_00056346,
PSME_00056411, PSME_00056415, PSME_00056529, PSME_00056533, PSME_00056544, PSME_00056574, PSME_00056608, PSME_00056682, PSME_00056736, PSME_00056742, PSME_00056744, PSME_00056756, PSME_00056786, PSME_00056812, PSME_00056851, PSME_00056857, PSME_00056863, PSME_00056885, PSME_00056890, PSME_00056932, PSME_00056999, PSME_00057023, PSME_00057116, PSME_00057152, PSME_00057168,
PSME_00057185, PSME_00057207, PSME_00057232, PSME_00057240

Regulon: PSME_00050915 targets
